L-tryptophan biosynthesis in Marchantia polymorpha

Class: Amino-acid biosynthesis. Proteins placed by automatic annotation (unreviewed entries).

Sub-pathway: L-tryptophan from chorismate
Step 4 of 5: indole-3-glycerol-phosphate synthase (EC 4.1.1.48). Genes: MARPO_0140s0013 (A0A2R6W6J2), MARPO_0007s0091 (A0A2R6XNI1)
  1-(2-carboxyphenylamino)-1-deoxy-D-ribulose 5-phosphate + H(+) = (1S,2R)-1-C-(indol-3-yl)glycerol 3-phosphate + CO2 + H2O [RHEA:23476]
Step 5 of 5: tryptophan synthase (EC 4.2.1.20). Genes: MARPO_0113s0061 (A0A2R6WBX6), MARPO_0011s0212 (A0A2R6XKD8), MARPO_0002s0153 (A0A2R6XU84)
  (1S,2R)-1-C-(indol-3-yl)glycerol 3-phosphate + L-serine = D-glyceraldehyde 3-phosphate + L-tryptophan + H2O [RHEA:10532]

Not placed at a step:
Other members. Genes: MARPO_0041s0067 (A0A2R6X244), MARPO_0025s0009 (A0A2R6XB18)
